Organism: Enterocloster lavalensis. Proteins placed by automatic annotation (unreviewed entries).

Member: phosphopentomutase (EC 5.4.2.7). Genes: deoB (SAMN05216313_11749, A0A1I0HSY0), deoB (SAMN05216313_121104, A0A1I0IIL1)
  alpha-D-ribose 1-phosphate = D-ribose 5-phosphate [RHEA:18793]
  2-deoxy-alpha-D-ribose 1-phosphate = 2-deoxy-D-ribose 5-phosphate [RHEA:27658]

Pathway: 5-phospho-alpha-D-ribose 1-diphosphate biosynthesis (metabolic intermediate biosynthesis) in Enterocloster lavalensis.
